Gut microbiome atlas model msp_0984: Arginine and proline metabolism
Organism: unclassified Sutterellaceae (metagenomic species pangenome msp_0984)
22 reactions.
The model file names no subsystems; reactions are grouped by the subsystem or pathway that their identifiers have in BiGG, VMH, KEGG or MetaCyc, so a group may be only a fragment of its pathway.

1. L-Arginine amidinohydrolase, EC 3.5.3.1
   H2O + L-Arginine -> Ornithine + Urea  (cytosol)

2. L-Ornithine carboxy-lyase, EC 4.1.1.17
   Ornithine + H+ -> CO2 + Putrescine  (cytosol)

3. Acetyl-CoA:alkane-alpha,omega-diamine N-acetyltransferase, EC 2.3.1.57
   Acetyl-CoA + Putrescine -> CoA + H+ + N-Acetylputrescine  (cytosol)

4. N2-Acetyl-L-ornithine amidohydrolase, EC 3.5.1.14, 3.5.1.16
   H2O + N-Acetylornithine -> Acetate + Ornithine  (cytosol)

5. L-Proline:NAD+ 5-oxidoreductase, EC 1.5.1.2
   NAD + L-Proline <-> NADH + H+ + 1-Pyrroline-5-carboxylate  (cytosol)

6. L-Proline:NADP+ 5-oxidoreductase, EC 1.5.1.2
   NADP + L-Proline <-> NADPH + H+ + 1-Pyrroline-5-carboxylate  (cytosol)

7. Creatinine amidohydrolase, EC 3.5.2.10
   H2O + Creatinine -> Creatine  (cytosol)

8. 4-Aminobutyraldehyde:NAD+ oxidoreductase, EC 1.2.1.3
   H2O + NADP + 4-Aminobutanal -> NADPH + 2 H+ + GABA  (cytosol)

9. alpha-Aminobutyryl histidine hydrolase, EC 3.4.13.3
   H2O + Homocarnosine <-> L-Histidine + GABA  (cytosol)

10. N2-Acetyl-L-ornithine:2-oxoglutarate aminotransferase, EC 2.6.1.11
   2-Oxoglutarate + N-Acetylornithine <-> L-Glutamate + 2-Acetamido-5-oxopentanoate  (cytosol)

11. ATP:L-glutamate 5-phosphotransferase, EC 2.7.2.11
   ATP + L-Glutamate + H+ <-> ADP + L-Glutamyl 5-phosphate  (cytosol)

12. L-Glutamate-5-semialdehyde:NADP+ 5-oxidoreductase (phosphorylationg), EC 1.2.1.41
   NADP + Phosphate + L-Glutamate5-semialdehyde <-> NADPH + L-Glutamyl 5-phosphate  (cytosol)

13. Acetyl-CoA:L-glutamate N-acetyltransferase, EC 2.3.1.1
   Acetyl-CoA + L-Glutamate -> CoA + H+ + N-Acetyl-L-glutamate  (cytosol)

14. ATP:N-acetyl-L-glutamate 5-phosphotransferase, EC 2.7.2.8
   ATP + H+ + N-Acetyl-L-glutamate <-> ADP + n-acetylglutamyl-phosphate  (cytosol)

15. N-Acetyl-L-glutamate-5-semialdehyde:NADP+ 5-oxidoreductase, EC 1.2.1.38
   NADP + Phosphate + 2-Acetamido-5-oxopentanoate <-> NADPH + n-acetylglutamyl-phosphate  (cytosol)

16. 4-aminobutanal:NAD+ 1-oxidoreductase, EC 1.2.1.19, 1.2.1.3
   H2O + NAD + 4-Aminobutanal -> NADH + 2 H+ + GABA  (cytosol)

17. Creatinine iminohydrolase, EC 3.5.4.21
   H2O + H+ + Creatinine -> NH3 + N-Methylhydantoin  (cytosol)

18. 4-Guanidinobutanamide amidohydrolase, EC 3.5.1.4
   H2O + 4-Guanidinobutanamide -> NH3 + 4-Guanidinobutanoate  (cytosol)

19. trans-4-Hydroxy-L-proline:NAD+ 5-oxidoreductase, EC 1.5.1.2, 1.5.1.12
   NAD + trans-4-Hydroxy-L-proline <-> NADH + H+ + 3-Hydroxy-L-1-pyrroline-5-carboxylate  (cytosol)

20. trans-4-Hydroxy-L-proline:NADP+ 5-oxidoreductase, EC 1.5.1.2, 1.5.1.12
   NADP + trans-4-Hydroxy-L-proline <-> NADPH + H+ + 3-Hydroxy-L-1-pyrroline-5-carboxylate  (cytosol)

21. N4-Acetylaminobutanal:NAD+ oxidoreductase, EC 1.2.1.3
   H2O + NAD + N4-Acetylaminobutanal -> NADH + 2 H+ + 4-Acetamidobutanoate  (cytosol)

22. L-arginine:pyruvate aminotransferase, EC 2.6.1.84
   Pyruvate + L-Arginine <-> L-Alanine + 2-Oxo-5-guanidinopentanoate  (cytosol)